Organism: Zea mays
Source: MapMan bin assignment (MapMan store resource 537)

Genes assigned to this bin (1):
- LOC100381681 (Site-determining protein)

MapMan bin: Cell division > plastid division > spatial regulation > assembly factor (MinD)
Identifier: 13.5.2.1
Parent bin: Cell division > plastid division > spatial regulation
